L-tryptophan biosynthesis in Methanothermococcus okinawensis IH1

Class: Amino-acid biosynthesis. Proteins placed by automatic annotation (unreviewed entries).

Sub-pathway: L-tryptophan from chorismate
Step 1 of 5: anthranilate synthase (EC 4.1.3.27). Genes: trpE (Metok_1081, F8ANJ7)
  chorismate + L-glutamine = anthranilate + pyruvate + L-glutamate + H(+) [RHEA:21732]
Step 2 of 5: anthranilate phosphoribosyltransferase (EC 2.4.2.18). Genes: trpD (Metok_1082, F8ANJ8)
  N-(5-phospho-beta-D-ribosyl)anthranilate + diphosphate = 5-phospho-alpha-D-ribose 1-diphosphate + anthranilate [RHEA:11768]
Step 3 of 5: phosphoribosylanthranilate isomerase (EC 5.3.1.24). Genes: trpF (Metok_1079, F8ANJ5)
  N-(5-phospho-beta-D-ribosyl)anthranilate = 1-(2-carboxyphenylamino)-1-deoxy-D-ribulose 5-phosphate [RHEA:21540]
Step 4 of 5: indole-3-glycerol-phosphate synthase (EC 4.1.1.48). Genes: Metok_1083 (F8ANJ9)
  1-(2-carboxyphenylamino)-1-deoxy-D-ribulose 5-phosphate + H(+) = (1S,2R)-1-C-(indol-3-yl)glycerol 3-phosphate + CO2 + H2O [RHEA:23476]
Step 5 of 5: tryptophan synthase (EC 4.2.1.20). Genes: trpA (Metok_1077, F8ANJ3), trpB (Metok_1078, F8ANJ4)
  (1S,2R)-1-C-(indol-3-yl)glycerol 3-phosphate + L-serine = D-glyceraldehyde 3-phosphate + L-tryptophan + H2O [RHEA:10532]
